One subsystem of EMBL GEMs Xuhuaishuia manganoxidans DY6 4, a genome-scale metabolic model of Xuhuaishuia manganoxidans DY6 4: 20 reactions and 18 genes.
The model file names no subsystems; reactions are grouped by the subsystem or pathway that their identifiers have in BiGG, VMH, KEGG or MetaCyc, so a group may be only a fragment of its pathway.

reaction | equation | compartment | EC | gene rule | PMID
Adenylosuccinate synthase | L-Aspartate + GTP + IMP -> N6-(1,2-Dicarboxyethyl)-AMP + GDP + 2 H+ + Phosphate | cytosol | 6.3.4.4 | WP_076979347.1 | -
Adenylsuccinate lyase | N6-(1,2-Dicarboxyethyl)-AMP <-> AMP + Fumarate | cytosol | 4.3.2.2 | WP_076980764.1 | -
Adenylosuccinate lyase | (S)-2-[5-Amino-1-(5-phospho-D-ribosyl)imidazole-4-carboxamido]succinate <-> 5-Amino-1-(5-Phospho-D-ribosyl)imidazole-4-carboxamide + Fumarate | cytosol | 4.3.2.2 | WP_076980764.1 | -
Phosphoribosylaminoimidazolecarboxamide formyltransferase | 10-Formyltetrahydrofolate + 5-Amino-1-(5-Phospho-D-ribosyl)imidazole-4-carboxamide <-> 5-Formamido-1-(5-phospho-D-ribosyl)imidazole-4-carboxamide + 5,6,7,8-Tetrahydrofolate | cytosol | 2.1.2.3 | WP_076981070.1 | -
IMP cyclohydrolase | H2O + IMP <-> 5-Formamido-1-(5-phospho-D-ribosyl)imidazole-4-carboxamide | cytosol | 3.5.4.10 | WP_076981070.1 | -
Phosphoribosylglycinamide formyltransferase | 10-Formyltetrahydrofolate + N1-(5-Phospho-D-ribosyl)glycinamide <-> N2-Formyl-N1-(5-phospho-D-ribosyl)glycinamide + H+ + 5,6,7,8-Tetrahydrofolate | cytosol | 2.1.2.2 | WP_076978480.1 | -
Phosphoribosylformylglycinamidine synthase | ATP + N2-Formyl-N1-(5-phospho-D-ribosyl)glycinamide + L-Glutamine + H2O -> ADP + 2-(Formamido)-N1-(5-phospho-D-ribosyl)acetamidine + L-Glutamate + H+ + Phosphate | cytosol | 6.3.5.3 | WP_076978831.1 | -
Phosphoribosylaminoimidazole synthase | ATP + 2-(Formamido)-N1-(5-phospho-D-ribosyl)acetamidine -> ADP + 5-amino-1-(5-phospho-D-ribosyl)imidazole + 2 H+ + Phosphate | cytosol | 6.3.3.1 | WP_076978479.1 | -
Aspartate carbamoyltransferase | L-Aspartate + Carbamoyl phosphate -> N-Carbamoyl-L-aspartate + H+ + Phosphate | cytosol | 2.1.3.2 | WP_076979598.1 | -
Dihydroorotase | (S)-Dihydroorotate + H2O <-> N-Carbamoyl-L-aspartate + H+ | cytosol | 3.5.2.3 | WP_076979599.1 or WP_076980677.1 | -
CTP synthase (glutamine) | ATP + L-Glutamine + H2O + UTP -> ADP + CTP + L-Glutamate + 2 H+ + Phosphate | cytosol | 6.3.4.2 | WP_076979349.1 | -
Dihydroorotic acid (menaquinone-8) | (S)-Dihydroorotate + Menaquinone 8 -> Menaquinol 8 + Orotate | cytosol | - | - | -
Orotate phosphoribosyltransferase | Orotidine 5'-phosphate + Diphosphate <-> Orotate + 5-Phospho-alpha-D-ribose 1-diphosphate | cytosol | 2.4.2.10 | WP_076980676.1 | -
Glutamine phosphoribosyldiphosphate amidotransferase | L-Glutamine + H2O + 5-Phospho-alpha-D-ribose 1-diphosphate -> L-Glutamate + Diphosphate + 5-Phospho-beta-D-ribosylamine | cytosol | 2.4.2.14 | WP_076980668.1 | -
Phosphoribosylglycinamide synthase | ATP + Glycine + 5-Phospho-beta-D-ribosylamine <-> ADP + N1-(5-Phospho-D-ribosyl)glycinamide + H+ + Phosphate | cytosol | 6.3.4.13 | WP_076978479.1 or WP_076979334.1 | -
IMP dehydrogenase | H2O + IMP + NAD+ -> H+ + NADH + Xanthosine 5'-phosphate | cytosol | 1.1.1.205 | WP_076978440.1 | -
GMP synthase | ATP + Ammonium + Xanthosine 5'-phosphate -> AMP + GMP + 2 H+ + Diphosphate | cytosol | 6.3.5.2 | WP_076979467.1 | -
GMP synthase | ATP + L-Glutamine + H2O + Xanthosine 5'-phosphate -> AMP + L-Glutamate + GMP + 2 H+ + Diphosphate | cytosol | 6.3.5.2 | WP_076978589.1 or WP_076979467.1 | -
Orotidine-5'-phosphate decarboxylase | H+ + Orotidine 5'-phosphate -> CO2 + UMP | cytosol | 4.1.1.23 | WP_076979687.1 | -
Phosphoribosylaminoimidazolesuccinocarboxamide synthase | 5-amino-1-(5-phospho-D-ribosyl)imidazole-4-carboxylate + L-Aspartate + ATP -> (S)-2-[5-Amino-1-(5-phospho-D-ribosyl)imidazole-4-carboxamido]succinate + ADP + H+ + Phosphate | cytosol | 6.3.2.6 | WP_076978488.1 | -

Subsystem: Purine and Pyrimidine Biosynthesis